Organism: Parasphingopyxis lamellibrachiae. Proteins placed by automatic annotation (unreviewed entries).

Sub-pathway: L-homocysteine from S-adenosyl-L-homocysteine
Step 1 of 1: adenosylhomocysteinase (EC 3.13.2.1). Genes: ahcY (DFR46_0487, A0A3D9FCM5)
  S-adenosyl-L-homocysteine + H2O = L-homocysteine + adenosine [RHEA:21708]

Pathway: L-homocysteine biosynthesis (amino-acid biosynthesis) in Parasphingopyxis lamellibrachiae.
